Protein ubiquitination in Aspergillus sclerotioniger CBS 115572

Class: Protein modification. Proteins placed by automatic annotation (unreviewed entries).

Other members. Genes: BO94DRAFT_539565 (A0A317VDF2), BO94DRAFT_525757 (A0A317VGB8), BO94DRAFT_260768 (A0A317VID3), BO94DRAFT_471981 (A0A317VZY2), BO94DRAFT_587160 (A0A317WE34), BO94DRAFT_535811 (A0A317WJ57), BO94DRAFT_546309 (A0A317WKZ7), BO94DRAFT_535846 (A0A317WL17), BO94DRAFT_72748 (A0A317WL67), BO94DRAFT_73812 (A0A317WQ96), BO94DRAFT_564544 (A0A317WZK8), BO94DRAFT_564891 (A0A317X068), BO94DRAFT_327855 (A0A317X6V7), BO94DRAFT_532122 (A0A317X7I8), BO94DRAFT_554414 (A0A317XAZ0), BO94DRAFT_457647 (A0A317XCQ8)
